Fe-Mo cofactor biosynthesis in Pantoea cypripedii

Class: Cofactor biosynthesis. Proteins placed by automatic annotation (unreviewed entries).

Other members. Genes: HA50_22130 (A0A1X1EK62), HA50_22030 (A0A1X1EK99), HA50_22135 (A0A1X1EKC3)
